Hexose metabolism in Flagellimonas lutaonensis

Class: Carbohydrate metabolism. Proteins placed by automatic annotation (unreviewed entries).

Other members. Genes: VC82_404 (A0A0D5YP53)
